A KEGG organism pathway
Organism: Dinoroseobacter shibae (Prokaryotes > Bacteria > Alphaproteobacteria > Dinoroseobacter)
The steps and any description are KEGG's general ones. This genome's genes are matched to them by orthology.

[Reactions]
- Palmitoyl-CoA => Hexadecanoic acid. Palmitoyl-CoA + H2O <=> CoA + Hexadecanoic acid (R01274, EC 3.1.2.2, 3.1.2.-). Catalysed by acyl-CoA thioesterase I: Dshi_2677; acyl-CoA thioesterase: Dshi_0603, Dshi_2218.

The pathway described above: Biosynthesis of unsaturated fatty acids - Dinoroseobacter shibae
KEGG pathway dsh01040
Class: Metabolism > Lipid metabolism
